Organism: Panicum hallii
Source: PhalliiCyc enzyme list, placed on PMN pathways by enzyme name (computationally predicted pathway/genome database)

Reaction steps:
1. trans-caffeate + coenzyme A + ATP => (E)-caffeoyl-CoA + AMP + diphosphate (EC 6.2.1.12)
   no enzyme is linked to this step in the database
2. (E)-caffeoyl-CoA + L-quinate <=> chlorogenate + coenzyme A (EC 2.3.1)
   no enzyme is linked to this step in the database
3. D-glucarate + chlorogenate => 2-O-caffeoylglucarate + L-quinate (EC 2.3.1.98)
   enzyme: chlorogenic acid:glucaric acid O-caffeoyltransferase, encoded by Pahal.1G297000, Pahal.1G297300, Pahal.8G187600, Pahal.4G031300, Pahal.2G320100

Genes (5): Pahal.1G297000, Pahal.1G297300, Pahal.8G187600, Pahal.4G031300, Pahal.2G320100

This is the pathway caffeoylglucarate biosynthesis

Identifier: PWY-6673
Pathway class: Phenylpropanoid Derivative Biosynthesis
Linked pathways: trans-caffeate -> phenylpropanoid biosynthesis, initial reactions
Evidence in the reference record: computational

Summary (from the reference record of this pathway):
In Solanum lycopersicum cotyledons, the major intermediates of phenylpropanoid metabolism are chlorogenic acid and 2-O-caffeoylglucarate. In quantitative analysis these two compounds appear to be in a precursor-product relation. Protein extracts of tomato cotyledons were able to catalyze the formation of caffeoylglucaric acid when chlorogenic acid was supplied as the acyl donor [PMID 16665274]. Glucaric acid is the oxidation product of glucose and 2-O-caffeoylglucarate is the acylated product. The biosynthesis of the hydrocinnamic acid esters has for long been thought be similar to the caffeic acid ester, the chlorogenic acid. Alternate routes of enzymic synthesis are being pursued such as the possibility of chlorogenic acid acting as an acyl donor molecule for caffeoyltransferases [PMID 16667263]. Leaves of Solanum lycopersicum plants accumulate caffeate esters with quinate, glucarate and galactarate. These esters are formed by the action of three enzymes; caffeate CoA ligase, caffeoyl-CoA quinate caffeoyltransferase and chlorogenate-glucarate caffeoyltransferase as shown in the above pathway [PMID 20880851].
